Cushing syndrome - Bubalus kerabau (carabao)
KEGG pathway bke04934
Organism: Bubalus kerabau (carabao) (Eukaryotes > Animals > Mammals > Artiodactyla)
Projected from a reference pathway through KEGG orthologs, so not all of it need apply to this organism.
Only part of this genome's gene assignments is listed here.
Class: Human Diseases > Endocrine and metabolic disease

Interactions and regulation (reference wiring, genes placed by orthology):
CRH activates CRHR2.
The complex of MEN1 + ASH2L group (ASH2L, WDR5B, KMT2A, KMT2D) induces expression of CDKN2C, CDKN2B and CDKN1B.
CDKN2B inhibits CDK4/CDK6.
CDK4/CDK6 phosphorylates RB1.
RB1 has lost its interaction with E2F1/E2F2/E2F3.
CDKN2C inhibits CDK4/CDK6.
CDKN1B inhibits the complex of CDK2 + CCNE2/CCNE1.
The complex of CDK2 + CCNE2/CCNE1 phosphorylates RB1.
Calcium cation activates CAMK2G group (CAMK2G, CAMK2A, CAMK2D, CAMK2B).
CAMK2G group activates RAP1B.
RAP1B activates BRAF.
BRAF activates MAP2K1/MAP2K2 by phosphorylation.
MAP2K1/MAP2K2 activates MAPK1/MAPK3 by phosphorylation.
MAPK1/MAPK3 activates NR4A1 by phosphorylation.
NR4A1 induces expression of POMC.
GNAI2/GNAI3/GNAI1 inhibits ADCY1 group (ADCY1, ADCY2, ADCY3, ADCY4, ADCY5, ADCY6, ADCY7, ADCY8, ADCY9).
ADCY1 group activates 3',5'-Cyclic AMP.
3',5'-Cyclic AMP activates PRKACA/PRKACB.
PRKACA/PRKACB activates CACNA1C group (CACNA1C, CACNA1D, CACNA1F, CACNA1S).
PRKACA/PRKACB activates RAP1B and CREB1 group (CREB1, ATF2, ATF4, CREB3L1, CREB3L3, CREB3, CREB3L4, CREB3L2, CREB5, ATF6B, 129630924 [ATF4]) by phosphorylation.
CREB1 group induces expression of POMC.
2,3,7,8-Tetrachlorodibenzodioxin binds the complex of AHR + AIPL1/AIP.
The complex of AHR + ARNT induces expression of CDKN1B.
CDKN1A inhibits the complex of CDK2 + CCNE2/CCNE1.
USP8 activates EGFR.
EGFR indirectly activates MAPK1/MAPK3.
POMC activates MC2R.
AGT activates AGTR1.
AGTR1 activates GNA11/129650163 [GNAQ].
GNA11/129650163 [GNAQ] activates PLCB2 group (PLCB2, PLCB1, PLCB4, PLCB3).
PLCB2 group activates D-myo-Inositol 1,4,5-trisphosphate.
D-myo-Inositol 1,4,5-trisphosphate activates ITPR1/ITPR2.
PRKACA/PRKACB inhibits KCNK2.
PRKACA/PRKACB activates NR5A1, NR4A1, SP1 and CREB1 group.
NR5A1 induces expression of STAR and NCEH1.
CREB1 group induces expression of STAR and NCEH1.
SP1 induces expression of STAR and NCEH1.
NR4A1 induces expression of STAR and NCEH1.
Calcium cation inhibits KCNK2.
WNT2B group (WNT2B, WNT2, WNT4, WNT5A, WNT5B, WNT6, WNT7A, WNT7B, WNT10A, WNT10B, WNT11, WNT16, WNT1) activates FZD7 group (FZD7, FZD1, FZD2, FZD3, FZD4, FZD8, FZD5, FZD6, FZD10, FZD9).
FZD7 group activates DVL3/DVL2/DVL1.
DVL3/DVL2/DVL1 inhibits GSK3B.
GSK3B inhibits the complex of APC/APC2 + AXIN1/AXIN2 + CTNNB1 by phosphorylation.
The complex of APC/APC2 + AXIN1/AXIN2 + CTNNB1 activates TCF7/TCF7L2/LEF1.

Genes:
129656078: 3beta-hydroxy-Delta5-steroid dehydrogenase / steroid Delta-isomerase [K00070; EC 1.1.1.145, 5.3.3.1]
WNT2B (129654950): wingless-type MMTV integration site family, member 2 [K00182]
WNT2 (129659162): wingless-type MMTV integration site family, member 2 [K00182]
WNT4 (129647081): wingless-type MMTV integration site family, member 4 [K00408]
WNT5A (129635590): wingless-type MMTV integration site family, member 5 [K00444]
WNT5B (129641331): wingless-type MMTV integration site family, member 5 [K00444]
WNT6 (129646772): wingless-type MMTV integration site family, member 6 [K00445]
129634291: cholesterol monooxygenase (side-chain-cleaving) [K00498; EC 1.14.15.6]
129645771: steroid 21-monooxygenase [K00513; EC 1.14.14.16]
WNT7A (129635016): wingless-type MMTV integration site family, member 7 [K00572]
WNT7B (129641288): wingless-type MMTV integration site family, member 7 [K00572]
WNT10A (129646771): wingless-type MMTV integration site family, member 10 [K01357]
WNT10B (129653151): wingless-type MMTV integration site family, member 10 [K01357]
WNT11 (129629225): wingless-type MMTV integration site family, member 11 [K01384]
WNT16 (129659439): wingless-type MMTV integration site family, member 16 [K01558]
FH (129652981): fumarate hydratase, class II [K01679; EC 4.2.1.2]
APC (129620786): adenomatosis polyposis coli protein [K02085]
APC2 (129631966): adenomatosis polyposis coli protein [K02085]
CDK4 (129650362): cyclin-dependent kinase 4 [K02089; EC 2.7.11.22]
CDK6 (129658878): cyclin-dependent kinase 6 [K02091; EC 2.7.11.22]
CTNNB1 (129635398): catenin beta 1 [K02105]
AXIN1 (129637422): axin 1 [K02157]
CDK2 (129649708): cyclin-dependent kinase 2 [K02206; EC 2.7.11.22]
FZD2 (129651181): frizzled 2 [K02235]
FZD3 (129649843): frizzled 3 [K02329]
DVL3 (129643798): segment polarity protein dishevelled [K02353]
DVL2 (129649368): segment polarity protein dishevelled [K02353]
DVL1 (129653158): segment polarity protein dishevelled [K02353]
FZD4 (129652681): frizzled 4 [K02354]
FZD8 (129626228): frizzled 5/8 [K02375]
FZD5 (129646702): frizzled 5/8 [K02375]
FZD6 (129626986): frizzled 6 [K02376]
FZD7 (129646643): frizzled 1/7 [K02432]
FZD1 (129658852): frizzled 1/7 [K02432]
TCF7 (129632259): transcription factor 7 [K02620]
FZD10 (129629711): frizzled 9/10 [K02842]
FZD9 (129638033): frizzled 9/10 [K02842]
GSK3B (129643572): glycogen synthase kinase 3 beta [K03083; EC 2.7.11.26]
WNT1 (129641697): wingless-type MMTV integration site family, member 1 [K03209]
AGTR1 (129644062): angiotensin II receptor type 1 [K04166]
MC2R (129635923): melanocortin 2 receptor [K04200]
PRKACA (129624783): protein kinase A [K04345; EC 2.7.11.11]
PRKACB (129655220): protein kinase A [K04345; EC 2.7.11.11]
EGFR (129634993): epidermal growth factor receptor [K04361; EC 2.7.10.1]
BRAF (129659580): B-Raf proto-oncogene serine/threonine-protein kinase [K04365; EC 2.7.11.1]
MAP2K1 (129620923): mitogen-activated protein kinase kinase 1 [K04368; EC 2.7.12.2]
MAP2K2 (129627606): mitogen-activated protein kinase kinase 2 [K04369; EC 2.7.12.2]
MAPK1 (129629641): mitogen-activated protein kinase 1/3 [K04371; EC 2.7.11.24]
MAPK3 (129637806): mitogen-activated protein kinase 1/3 [K04371; EC 2.7.11.24]
129630924: cyclic AMP-dependent transcription factor ATF-4 [K04374]
ATF4 (129642326): cyclic AMP-dependent transcription factor ATF-4 [K04374]
AXIN2 (129648537): axin 2 [K04385]
ATF2 (129646261): cyclic AMP-dependent transcription factor ATF-2 [K04450]
NR4A1 (129654308): nuclear receptor subfamily 4 group A member 1 [K04465]
TCF7L2 (129636647): transcription factor 7-like 2 [K04491]
LEF1 (129657584): lymphoid enhancer-binding factor 1 [K04492]
CAMK2G (129620295): calcium/calmodulin-dependent protein kinase (CaM kinase) II [K04515; EC 2.7.11.17]
CAMK2A (129635498): calcium/calmodulin-dependent protein kinase (CaM kinase) II [K04515; EC 2.7.11.17]
CAMK2D (129657636): calcium/calmodulin-dependent protein kinase (CaM kinase) II [K04515; EC 2.7.11.17]
CAMK2B (129659392): calcium/calmodulin-dependent protein kinase (CaM kinase) II [K04515; EC 2.7.11.17]
CRHR2 (129659252): corticotropin releasing hormone receptor 2 [K04579]
GNAI2 (129634986): guanine nucleotide-binding protein G(i) subunit alpha [K04630]
GNAI3 (129655005): guanine nucleotide-binding protein G(i) subunit alpha [K04630]
GNAI1 (129659070): guanine nucleotide-binding protein G(i) subunit alpha [K04630]
129650163: guanine nucleotide-binding protein G(q) subunit alpha [K04634]
GNA11 (129627878): guanine nucleotide-binding protein subunit alpha-11 [K04635]
SP1 (129654690): transcription factor Sp1 [K04684]
CDKN2B (129649917): cyclin-dependent kinase inhibitor 2B [K04685]
CACNA1C (129643327): voltage-dependent calcium channel L type alpha-1C [K04850]
CACNA1D (129635052): voltage-dependent calcium channel L type alpha-1D [K04851]
CACNA1F (129640370): voltage-dependent calcium channel L type alpha-1F [K04853]
CACNA1G (129651290): voltage-dependent calcium channel T type alpha-1G [K04854]
CACNA1H (129637469): voltage-dependent calcium channel T type alpha-1H [K04855]
CACNA1I (129644759): voltage-dependent calcium channel T type alpha-1I [K04856]
CACNA1S (129653463): voltage-dependent calcium channel L type alpha-1S [K04857]
KCNA4 (129629259): potassium voltage-gated channel Shaker-related subfamily A member 4 [K04877]
KCNK2 (129654068): potassium channel subfamily K member 2 [K04913]
KCNK3 (129622501): potassium channel subfamily K member 3 [K04914]
ITPR1 (129634755): inositol 1,4,5-triphosphate receptor type 1 [K04958]
ITPR2 (129646366): inositol 1,4,5-triphosphate receptor type 2 [K04959]
POMC (129622509): proopiomelanocortin [K05228]
CRH (129626731): corticotropin-releasing hormone [K05256]
PLCB2 (129621219): phosphatidylinositol phospholipase C, beta [K05858; EC 3.1.4.11]
PLCB1 (129625261): phosphatidylinositol phospholipase C, beta [K05858; EC 3.1.4.11]
PLCB4 (129625265): phosphatidylinositol phospholipase C, beta [K05858; EC 3.1.4.11]
PLCB3 (129652380): phosphatidylinositol phospholipase C, beta [K05858; EC 3.1.4.11]
CREB1 (129646699): cyclic AMP-responsive element-binding protein 1 [K05870]
RB1 (129624350): retinoblastoma-associated protein [K06618]
E2F3 (129645501): transcription factor E2F3 [K06620]
CDKN2C (129655470): cyclin-dependent kinase inhibitor 2C [K06622]
CDKN1B (129645437): cyclin-dependent kinase inhibitor 1B [K06624]
CDKN1A (129645971): cyclin-dependent kinase inhibitor 1A [K06625]
CCNE2 (129627053): G1/S-specific cyclin-E1 [K06626]
CCNE1 (129631541): G1/S-specific cyclin-E1 [K06626]
RAP1B (129651251): Ras-related protein Rap-1B [K07836]
ADCY1 (129659379): adenylate cyclase 1 [K08041; EC 4.6.1.1]
ADCY2 (129633165): adenylate cyclase 2 [K08042; EC 4.6.1.1]
ADCY3 (129623391): adenylate cyclase 3 [K08043; EC 4.6.1.1]
ADCY4 (129621022): adenylate cyclase 4 [K08044; EC 4.6.1.1]
ADCY5 (129643624): adenylate cyclase 5 [K08045; EC 4.6.1.1]
ADCY6 (129653060): adenylate cyclase 6 [K08046; EC 4.6.1.1]
ADCY7 (129632329): adenylate cyclase 7 [K08047; EC 4.6.1.1]
ADCY8 (129626579): adenylate cyclase 8 [K08048; EC 4.6.1.1]
ADCY9 (129638001): adenylate cyclase 9 [K08049; EC 4.6.1.1]
NR5A1 (129623535): steroidogenic factor 1 [K08560]
CREB5 (129659281): cyclic AMP-responsive element-binding protein 5 [K09047]
CREB3L1 (129627625): cyclic AMP-responsive element-binding protein 3 [K09048]
CREB3L3 (129642077): cyclic AMP-responsive element-binding protein 3 [K09048]
CREB3 (129650223): cyclic AMP-responsive element-binding protein 3 [K09048]
CREB3L4 (129654705): cyclic AMP-responsive element-binding protein 3 [K09048]
CREB3L2 (129659554): cyclic AMP-responsive element-binding protein 3 [K09048]
ATF6B (129645770): cyclic AMP-dependent transcription factor ATF-6 beta [K09049]
AHR (129658987): aryl hydrocarbon receptor [K09093]
ARNT (129654760): aryl hydrocarbon receptor nuclear translocator [K09097]
KMT2A (129628772): [histone H3]-lysine4 N-trimethyltransferase MLL1 [K09186; EC 2.1.1.354]
KMT2D (129653180): histone-lysine N-methyltransferase 2D isoform X1 [K09187; EC 2.1.1.354]
E2F2 (129647066): transcription factor E2F2 [K09389]
AGT (129622197): angiotensinogen [K09821]
USP8 (129621481): ubiquitin carboxyl-terminal hydrolase 8 [K11839; EC 3.4.19.12]
PDE11A (129646225): dual 3',5'-cyclic-AMP and -GMP phosphodiesterase 11 [K13298; EC 3.1.4.17, 3.1.4.35]
SCARB1 (129629853): scavenger receptor class B, member 1 [K13885]
NCEH1 (129643880): neutral cholesterol ester hydrolase 1 [K14349; EC 3.1.1.-]
WDR5B (129643612): COMPASS component SWD3 [K14963]
ASH2L (129643004): Set1/Ash2 histone methyltransferase complex subunit ASH2 [K14964]
MEN1 (129652365): menin [K14970]
129630115: calcium release-activated calcium channel protein 1 [K16056]
STAR (129643006): steroidogenic acute regulatory protein, mitochondrial [K16931]
E2F1 (129625855): transcription factor E2F1 [K17454]
AIPL1 (129651339): AH receptor-interacting protein [K17767]
AIP (129652258): AH receptor-interacting protein [K17767]
PDE8B (129620854): high affinity cAMP-specific and IBMX-insensitive 3',5'-cyclic phosphodiesterase 8 [K18437; EC 3.1.4.53]
PDE8A (129633698): high affinity cAMP-specific and IBMX-insensitive 3',5'-cyclic phosphodiesterase 8 [K18437; EC 3.1.4.53]
ARMC5 (129637788): armadillo repeat-containing protein 5 [K22499]
